Pathway: Peroxisome - Semicossyphus pulcher (California sheephead)
KEGG pathway spul04146
Organism: Semicossyphus pulcher (California sheephead) (Eukaryotes > Animals > Fishes > other Teleostei)
Derived from the reference map by orthology, which does not show that the pathway is active here.
Class: Cellular Processes > Transport and catabolism

## Interactions and regulation (reference wiring, genes placed by orthology)
* pex1 is linked to pex6 (relation type not given).
* pex6 is linked to pex26 (relation type not given).
* pex7 is linked to pex5/pex5la/pex5lb (relation type not given).
* pex5/pex5la/pex5lb is linked to pex14 (relation type not given).
* pex13 is linked to pex14 (relation type not given).

## Genes
* 138588217: isocitrate dehydrogenase [K00031; EC 1.1.1.42]
* idh1 (138592766): isocitrate dehydrogenase [K00031; EC 1.1.1.42]
* idh2 (138612761): isocitrate dehydrogenase [K00031; EC 1.1.1.42]
* xdh (138603399): (RefSeq) xanthine dehydrogenase\/oxidase [K00106; EC 1.17.1.4, 1.17.3.2]
* acox1 (138594715): acyl-CoA oxidase [K00232; EC 1.3.3.6]
* acox3 (138600654): acyl-CoA oxidase [K00232; EC 1.3.3.6]
* ddo (138591441): D-aspartate oxidase [K00272; EC 1.4.3.1]
* 138609824: D-amino-acid oxidase [K00273; EC 1.4.3.3]
* pipox (138604727): sarcosine oxidase / L-pipecolate oxidase [K00306; EC 1.5.3.1, 1.5.3.7]
* phyh (138599506): phytanoyl-CoA hydroxylase [K00477; EC 1.14.11.18]
* 138593609: carnitine O-acetyltransferase [K00624; EC 2.3.1.7]
* crata (138605200): carnitine O-acetyltransferase [K00624; EC 2.3.1.7]
* cratb (138609333): carnitine O-acetyltransferase [K00624; EC 2.3.1.7]
* 138610006: carnitine O-acetyltransferase [K00624; EC 2.3.1.7]
* gnpat2 (138584387): glyceronephosphate O-acyltransferase [K00649; EC 2.3.1.42]
* gnpat (138611433): glyceronephosphate O-acyltransferase [K00649; EC 2.3.1.42]
* 138606226: bile acid-CoA:amino acid N-acyltransferase [K00659; EC 2.3.1.65, 3.1.2.27, 3.1.2.2]
* agps (138592365): alkyldihydroxyacetonephosphate synthase [K00803; EC 2.5.1.26]
* agxta (138607756): alanine-glyoxylate transaminase / serine-glyoxylate transaminase / serine-pyruvate transaminase [K00830; EC 2.6.1.44, 2.6.1.45, 2.6.1.51]
* agxtb (138612018): alanine-glyoxylate transaminase / serine-glyoxylate transaminase / serine-pyruvate transaminase [K00830; EC 2.6.1.44, 2.6.1.45, 2.6.1.51]
* mvk (138610502): mevalonate kinase [K00869; EC 2.7.1.36]
* mlycd (138612997): malonyl-CoA decarboxylase [K01578; EC 4.1.1.9]
* hmgcll1 (138588476): hydroxymethylglutaryl-CoA lyase [K01640; EC 4.1.3.4]
* hmgcl (138590974): hydroxymethylglutaryl-CoA lyase [K01640; EC 4.1.3.4]
* amacr (138602227): alpha-methylacyl-CoA racemase [K01796; EC 5.1.99.4]
* acsl5 (138593132): (RefSeq) long-chain-fatty-acid--CoA ligase 5 isoform X1 [K01897; EC 6.2.1.3]
* acsl1a (138594222): (RefSeq) LOW QUALITY PROTEIN: long-chain-fatty-acid--CoA ligase 1a [K01897; EC 6.2.1.3]
* acsl6 (138594550): (RefSeq) long-chain-fatty-acid--CoA ligase 6 [K01897; EC 6.2.1.3]
* 138597923: long-chain-fatty-acid--CoA ligase 1-like isoform X1 [K01897; EC 6.2.1.3]
* acsl4a (138598001): (RefSeq) long-chain-fatty-acid--CoA ligase 4 [K01897; EC 6.2.1.3]
* acsl3a (138604590): (RefSeq) long-chain-fatty-acid--CoA ligase 3a [K01897; EC 6.2.1.3]
* acsl2 (138610857): (RefSeq) long-chain-fatty-acid--CoA ligase 1 [K01897; EC 6.2.1.3]
* acsl3b (138611714): (RefSeq) long-chain-fatty-acid--CoA ligase 3b [K01897; EC 6.2.1.3]
* nudt13 (138593295): NAD+ diphosphatase [K03426; EC 3.6.1.22]
* nudt12 (138610273): NAD+ diphosphatase [K03426; EC 3.6.1.22]
* cat (138613233): catalase [K03781; EC 1.11.1.6]
* sod2 (138585426): superoxide dismutase, Fe-Mn family [K04564; EC 1.15.1.1]
* sod1 (138598367): superoxide dismutase, Cu-Zn family [K04565; EC 1.15.1.1]
* abcd1 (138608192): ATP-binding cassette, subfamily D (ALD), member 1 [K05675; EC 7.6.2.4]
* 138599397: ATP-binding cassette, subfamily D (ALD), member 2 [K05676; EC 7.6.2.4]
* abcd3a (138595922): ATP-binding cassette, subfamily D (ALD), member 3 [K05677; EC 7.6.2.4]
* abcd4 (138610877): ATP-binding cassette, subfamily D (ALD), member 4 [K05678; EC 7.6.2.8]
* 138583889: carnitine O-octanoyltransferase [K05940; EC 2.3.1.137]
* pex2 (138596053): peroxin-2 [K06664; EC 2.3.2.27, 2.3.2.36]
* acaa1 (138594270): acetyl-CoA acyltransferase 1 [K07513; EC 2.3.1.16]
* ehhadh (138592708): enoyl-CoA hydratase / 3-hydroxyacyl-CoA dehydrogenase / 3,2-trans-enoyl-CoA isomerase [K07514; EC 4.2.1.17, 1.1.1.35, 5.3.3.8]
* pecr (138612015): peroxisomal trans-2-enoyl-CoA reductase [K07753; EC 1.3.1.38]
* ephx2 (138603403): (RefSeq) bifunctional epoxide hydrolase 2 [K08726; EC 3.3.2.10, 3.1.3.76]
* 138585052: long-chain fatty acid transport protein 2-like [K08746; EC 6.2.1.-, 6.2.1.3]
* 138608257: long-chain fatty acid transport protein 2-like [K08746; EC 6.2.1.-, 6.2.1.3]
* 138612518: long-chain fatty acid transport protein 2 [K08746; EC 6.2.1.-, 6.2.1.3]
* 138612595: long-chain fatty acid transport protein 2-like [K08746; EC 6.2.1.-, 6.2.1.3]
* scp2a (138611775): sterol carrier protein 2 [K08764; EC 2.3.1.176]
* dhrs4 (138600809): dehydrogenase/reductase SDR family member 4 [K11147; EC 1.1.-.-]
* prdx5 (138600639): peroxiredoxin 5 [K11187; EC 1.11.1.24]
* hao2 (138592734): (S)-2-hydroxy-acid oxidase [K11517; EC 1.1.3.15]
* hao1 (138603028): (S)-2-hydroxy-acid oxidase [K11517; EC 1.1.3.15]
* acot8 (138606373): acyl-CoA thioesterase 8 [K11992; EC 3.1.2.27]
* hacl1 (138584351): 2-hydroxyacyl-CoA lyase [K12261; EC 4.1.2.63]
* hsd17b4 (138610503): (3R)-3-hydroxyacyl-CoA dehydrogenase / 3a,7a,12a-trihydroxy-5b-cholest-24-enoyl-CoA hydratase / enoyl-CoA hydratase 2 [K12405; EC 1.1.1.-, 4.2.1.107, 4.2.1.119]
* decr2 (138593836): 2,4-dienoyl-CoA reductase [(3E)-enoyl-CoA-producing], peroxisomal [K13237; EC 1.3.1.124]
* pmvk (138606731): phosphomevalonate kinase [K13273; EC 2.7.4.2]
* prdx2 (138595397): (RefSeq) peroxiredoxin-2 [K13279; EC 1.11.1.24]
* prdx1 (138611108): (RefSeq) peroxiredoxin-1 [K13279; EC 1.11.1.24]
* gstk1 (138583933): glutathione S-transferase kappa 1 [K13299; EC 2.5.1.18]
* pex3 (138584158): peroxin-3 [K13336]
* pex19 (138611686): peroxin-19 [K13337]
* pex1 (138608978): peroxin-1 [K13338; EC 3.6.4.-]
* pex6 (138595245): peroxin-6 [K13339; EC 3.6.4.-]
* pex26 (138599580): peroxin-26 [K13340]
* pex7 (138584997): peroxin-7 [K13341]
* pex5 (138583819): peroxin-5 [K13342]
* pex5la (138607983): peroxin-5 [K13342]
* pex5lb (138611330): peroxin-5 [K13342]
* pex14 (138589749): peroxin-14 [K13343]
* pex13 (138588693): peroxin-13 [K13344]
* pex12 (138604333): peroxin-12 [K13345]
* pex10 (138590098): peroxin-10 [K13346; EC 2.3.2.27]
* pxmp2 (138610771): peroxisomal membrane protein 2 [K13347]
* pxmp4 (138606364): peroxisomal membrane protein 4 [K13350]
* pex11a (138613036): peroxin-11A [K13351]
* pex11b (138608981): peroxin-11B [K13352]
* pex11g (138607676): peroxin-11C [K13353]
* slc25a17l (138602946): solute carrier family 25 (peroxisomal adenine nucleotide transporter), member 17 [K13354]
* slc25a17 (138604238): solute carrier family 25 (peroxisomal adenine nucleotide transporter), member 17 [K13354]
* nudt19 (138585203): acyl-coenzyme A diphosphatase NUDT19, mitochondrial [K13355; EC 3.6.1.77]
* 138599712: alcohol-forming fatty acyl-CoA reductase [K13356; EC 1.2.1.84]
* far1 (138613105): alcohol-forming fatty acyl-CoA reductase [K13356; EC 1.2.1.84]
* nudt7 (138612960): peroxisomal coenzyme A diphosphatase NUDT7 [K17879; EC 3.6.1.77]
